Gut microbiome atlas model msp_1844: Drug metabolism - other enzymes
Organism: unclassified Phascolarctobacterium (metagenomic species pangenome msp_1844)
10 reactions.
The model file names no subsystems; reactions are grouped by the subsystem or pathway that their identifiers have in BiGG, VMH, KEGG or MetaCyc, so a group may be only a fragment of its pathway.

1. 5'-deoxy-5-fluorocytidine aminohydrolase, EC 3.5.4.5
   NH3 + Doxifluridine -> H2O + H+ + 5'-Deoxy-5-fluorocytidine  (cytosol)

2. alpha-fluoro-beta-ureidopropionic acid amidohydrolase, EC 3.5.1.6
   H2O + 2 H+ + 2-Fluoro-3-ureidopropionic acid -> CO2 + NH3 + alpha-Fluoro-beta-alanine  (cytosol)

3. 5-fluorouridine:phosphate alpha-D-ribosyltransferase, EC 2.4.2.3
   Ribose 1-phosphate + 5-FU <-> Phosphate + H+ + 5-Fluorouridine  (cytosol)

4. ATP:5-fluorouridine 5'-phosphotransferase, EC 2.7.1.48
   ATP + 5-Fluorouridine <-> ADP + 5-Fluorouridine monophosphate  (cytosol)

5. 5-fluorouridine monophosphate:diphosphate, EC 2.4.2.10
   PRPP + 5-FU -> PPi + 5-Fluorouridine monophosphate  (cytosol)

6. 6-thioinosine 5'-monophosphate:diphosphate, EC 2.4.2.8
   PRPP + Mercaptopurine <-> PPi + 6-Thioinosine 5'-monophosphate  (cytosol)

7. 6-thioinosine 5'-monophosphate:NAD+ oxidoreductase, EC 1.1.1.205
   H2O + NAD + 6-Thioinosine 5'-monophosphate <-> NADH + H+ + 6-Thioxanthine 5'-monophosphate  (cytosol)

8. 6-methylthiopurine 5'-monophosphate ribonucleotide:diphosphate, EC 2.4.2.8
   PRPP + 6-Methylmercaptopurine -> PPi + 6-Methylthioinosine-5'-monophosphate  (cytosol)

9. 6-thioguanosine monophosphate:diphosphate, EC 2.4.2.8
   PRPP + Thioguanine <-> PPi + 6-Thioguanosine monophosphate  (cytosol)

10. 6-thioxanthine 5'-monophosphate:L-glutamine amido-ligase, EC 6.3.5.2
   PPi + AMP + L-Glutamate + H+ + 6-Thioguanosine monophosphate -> H2O + ATP + L-Glutamine + 6-Thioxanthine 5'-monophosphate  (cytosol)